A KEGG organism pathway
Organism: Pseudoalteromonas maricaloris DSM 15914 (Prokaryotes > Bacteria > other Gammaproteobacteria > Pseudoalteromonas)
The steps and any description are KEGG's general ones. This genome's genes are matched to them by orthology.

[Reaction sequence 1 (genes listed for only part of it)]
1. GTP => Formamidopyrimidine nucleoside triphosphate. GTP + H2O <=> Formamidopyrimidine nucleoside triphosphate (R00428, EC 3.5.4.16). Catalysed by GTP cyclohydrolase IA: folE (R5H13_00305); GTP cyclohydrolase IB: folE2 (R5H13_15520).
2. Formamidopyrimidine nucleoside triphosphate => 2,5-Diaminopyrimidine nucleoside triphosphate. Formamidopyrimidine nucleoside triphosphate + H2O <=> 2,5-Diaminopyrimidine nucleoside triphosphate + Formate (R05046, EC 3.5.4.16). Catalysed by GTP cyclohydrolase IA: folE; GTP cyclohydrolase IB: folE2.
3. 2,5-Diaminopyrimidine nucleoside triphosphate <=> 2,5-Diamino-6-(5'-triphosphoryl-3',4'-trihydroxy-2'-oxopentyl)-amino-4-oxopyrimidine (R05048, EC 3.5.4.16). Catalysed by GTP cyclohydrolase IA: folE; GTP cyclohydrolase IB: folE2.
4. 2,5-Diamino-6-(5'-triphosphoryl-3',4'-trihydroxy-2'-oxopentyl)-amino-4-oxopyrimidine => 7,8-Dihydroneopterin 3'-triphosphate. 7,8-Dihydroneopterin 3'-triphosphate + H2O <=> 2,5-Diamino-6-(5'-triphosphoryl-3',4'-trihydroxy-2'-oxopentyl)-amino-4-oxopyrimidine (R04639, EC 3.5.4.16). Catalysed by GTP cyclohydrolase IA: folE; GTP cyclohydrolase IB: folE2.
5. 7,8-Dihydroneopterin 3'-triphosphate => Dihydroneopterin phosphate. 7,8-Dihydroneopterin 3'-triphosphate + H2O <=> Dihydroneopterin phosphate + Diphosphate (R04638, EC 3.6.1.67). Catalysed by dihydroneopterin triphosphate diphosphatase: nudB (R5H13_24570).
6. Dihydroneopterin phosphate => 7,8-Dihydroneopterin. Reaction R04621. No gene is listed for this step.
  Alternative to steps 5-6: 7,8-Dihydroneopterin 3'-triphosphate => 7,8-Dihydroneopterin. 7,8-Dihydroneopterin 3'-triphosphate + 3 H2O <=> 7,8-Dihydroneopterin + 3 Orthophosphate (R04620, EC 3.1.3.1). Catalysed by alkaline phosphatase: R5H13_02425, R5H13_21115; alkaline phosphatase D: R5H13_19935, R5H13_20975, R5H13_23360.
7. 7,8-Dihydroneopterin => 6-(Hydroxymethyl)-7,8-dihydropterin. 7,8-Dihydroneopterin <=> Glycolaldehyde + 6-(Hydroxymethyl)-7,8-dihydropterin (R03504, EC 4.1.2.25). Catalysed by 7,8-dihydroneopterin aldolase/epimerase/oxygenase: folB (R5H13_15285).
8. 6-(Hydroxymethyl)-7,8-dihydropterin => 6-Hydroxymethyl-7,8-dihydropterin diphosphate. ATP + 6-(Hydroxymethyl)-7,8-dihydropterin <=> AMP + 6-Hydroxymethyl-7,8-dihydropterin diphosphate (R03503, EC 2.7.6.3). Catalysed by 2-amino-4-hydroxy-6-hydroxymethyldihydropteridine diphosphokinase: folK (R5H13_15280), folK (R5H13_15715).
9. From the product of step 7: 6-(Hydroxymethyl)-7,8-dihydropterin => Dihydropteroate. 6-(Hydroxymethyl)-7,8-dihydropterin + 4-Aminobenzoate <=> Dihydropteroate + H2O (R03066, EC 2.5.1.15). Catalysed by dihydropteroate synthase: folP (R5H13_11300).
10. From the product of step 8: 6-Hydroxymethyl-7,8-dihydropterin diphosphate => Dihydropteroate. 6-Hydroxymethyl-7,8-dihydropterin diphosphate + 4-Aminobenzoate <=> Diphosphate + Dihydropteroate (R03067, EC 2.5.1.15). Catalysed by dihydropteroate synthase: folP.
11. Dihydropteroate => Dihydrofolate. ATP + Dihydropteroate + L-Glutamate <=> ADP + Orthophosphate + Dihydrofolate (R02237, EC 6.3.2.12, 6.3.2.17). Catalysed by dihydrofolate synthase / folylpolyglutamate synthase: folC (R5H13_06020).
12. Dihydrofolate <=> Tetrahydrofolate. Tetrahydrofolate + NAD+ <=> Dihydrofolate + NADH + H+ (R00936, EC 1.5.1.3). Catalysed by dihydrofolate reductase: folA (R5H13_15455); dihydromonapterin reductase / dihydrofolate reductase: folM (R5H13_00310). Alternatively: Tetrahydrofolate + NADP+ <=> Dihydrofolate + NADPH + H+ (R00939, EC 1.5.1.3). Catalysed by dihydrofolate reductase: folA; dihydromonapterin reductase / dihydrofolate reductase: folM.

[Reaction sequence 2 (genes listed for only part of it)]
1. GTP => Formamidopyrimidine nucleoside triphosphate. Reaction R00428 (folE, folE2), as in step 1 of reaction sequence 1.
2. Formamidopyrimidine nucleoside triphosphate => 2,5-Diaminopyrimidine nucleoside triphosphate. Reaction R05046 (folE, folE2), as in step 2 of reaction sequence 1.
3. 2,5-Diaminopyrimidine nucleoside triphosphate => 2,5-Diamino-6-(5'-triphosphoryl-3',4'-trihydroxy-2'-oxopentyl)-amino-4-oxopyrimidine. Reaction R05048 (folE, folE2), as in step 3 of reaction sequence 1.
4. 2,5-Diamino-6-(5'-triphosphoryl-3',4'-trihydroxy-2'-oxopentyl)-amino-4-oxopyrimidine => 7,8-Dihydroneopterin 3'-triphosphate. Reaction R04639 (folE, folE2), as in step 4 of reaction sequence 1.
5. 7,8-Dihydroneopterin 3'-triphosphate => 6-Carboxy-5,6,7,8-tetrahydropterin. Reaction R09959. No gene is listed for this step.
6. 6-Carboxy-5,6,7,8-tetrahydropterin => 7-Carboxy-7-carbaguanine. 6-Carboxy-5,6,7,8-tetrahydropterin <=> 7-Carboxy-7-carbaguanine + Ammonia (R10002, EC 4.3.99.3). Catalysed by 7-carboxy-7-deazaguanine synthase: queE (R5H13_07475).
7. 7-Carboxy-7-carbaguanine => 7-Cyano-7-carbaguanine. 2 ATP + Ammonia + 7-Carboxy-7-carbaguanine <=> 2 AMP + 2 Diphosphate + 7-Cyano-7-carbaguanine (R09978, EC 6.3.4.20). Catalysed by 7-cyano-7-deazaguanine synthase: queC (R5H13_07470).
8. 7-Cyano-7-carbaguanine => 7-Aminomethyl-7-carbaguanine. 7-Aminomethyl-7-carbaguanine + 2 NADP+ <=> 7-Cyano-7-carbaguanine + 2 NADPH + 2 H+ (R07605, EC 1.7.1.13). Catalysed by 7-cyano-7-deazaguanine reductase: queF (R5H13_12940).

[Further reactions]
  GTP => 2,5-Diamino-6-(5-phospho-D-ribosylamino)pyrimidin-4(3H)-one. GTP + 4 H2O <=> Formate + 2,5-Diamino-6-(5-phospho-D-ribosylamino)pyrimidin-4(3H)-one + 2 Orthophosphate (R00425, EC 3.5.4.25). Catalysed by GTP cyclohydrolase II: ribA (R5H13_13700); 3,4-dihydroxy 2-butanone 4-phosphate synthase / GTP cyclohydrolase II: ribBA (R5H13_14140).
  7,8-Dihydroneopterin 3'-triphosphate <=> 7,8-Dihydromonapterin 3'-triphosphate (R11082, EC 5.1.99.7). Catalysed by D-erythro-7,8-dihydroneopterin triphosphate epimerase: folX (R5H13_00300).
  7,8-Dihydroneopterin => 7,8-Dihydroxanthopterin. 7,8-Dihydroneopterin + Oxygen <=> 7,8-Dihydroxanthopterin + Formate + Glycolaldehyde (R11037, EC 1.13.11.81). Catalysed by 7,8-dihydroneopterin aldolase/epimerase/oxygenase: folB.
  7,8-Dihydroneopterin <=> 7,8-Dihydromonapterin (R11073, EC 5.1.99.8). Catalysed by 7,8-dihydroneopterin aldolase/epimerase/oxygenase: folB.
  7,8-Dihydromonapterin => 5,6,7,8-Tetrahydromonapterin. 5,6,7,8-Tetrahydromonapterin + NADP+ <=> 7,8-Dihydromonapterin + NADPH + H+ (R11019, EC 1.5.1.50). Catalysed by dihydromonapterin reductase / dihydrofolate reductase: folM.
  4-(beta-D-Ribofuranosyl)aniline 5'-phosphate + 6-Hydroxymethyl-7,8-dihydropterin diphosphate => N-[(7,8-Dihydropterin-6-yl)methyl]-4-(beta-D-ribofuranosyl)aniline 5'-phosphate. 6-Hydroxymethyl-7,8-dihydropterin diphosphate + 4-(beta-D-Ribofuranosyl)aniline 5'-phosphate <=> N-[(7,8-Dihydropterin-6-yl)methyl]-4-(beta-D-ribofuranosyl)aniline 5'-phosphate + Diphosphate (R10339, EC 2.5.1.105). Catalysed by 7,8-dihydropterin-6-yl-methyl-4-(beta-D-ribofuranosyl)aminobenzene 5'-phosphate synthase: R5H13_10240.
  Dihydrofolate <=> Folate. Dihydrofolate + NAD+ <=> Folate + NADH + H+ (R02235, EC 1.5.1.3). Catalysed by dihydrofolate reductase: folA.
  Folate => Tetrahydrofolate. Tetrahydrofolate + 2 NAD+ <=> Folate + 2 NADH + 2 H+ (R00937, EC 1.5.1.3). Catalysed by dihydrofolate reductase: folA.
  Tetrahydrofolate <=> THF-L-glutamate. ATP + Tetrahydrofolate + L-Glutamate <=> ADP + Orthophosphate + THF-L-glutamate (R00942, EC 6.3.2.17). Catalysed by dihydrofolate synthase / folylpolyglutamate synthase: folC.
  Folate => Tetrahydrofolate. Tetrahydrofolate + 2 NADP+ <=> Folate + 2 NADPH + 2 H+ (R00940, EC 1.5.1.3). Catalysed by dihydrofolate reductase: folA.
  Dihydrofolate <=> Folate. Dihydrofolate + NADP+ <=> Folate + NADPH + H+ (R02236, EC 1.5.1.3). Catalysed by dihydrofolate reductase: folA.
  Tetrahydrobiopterin => 4a-Hydroxytetrahydrobiopterin. L-Phenylalanine + Tetrahydrobiopterin + Oxygen <=> L-Tyrosine + 4a-Hydroxytetrahydrobiopterin (R07211, EC 1.14.16.1). Catalysed by phenylalanine-4-hydroxylase: phhA (R5H13_12310).
  4a-Hydroxytetrahydrobiopterin => Dihydrobiopterin. 4a-Hydroxytetrahydrobiopterin <=> Dihydrobiopterin + H2O (R04734, EC 4.2.1.96). Catalysed by 4a-hydroxytetrahydrobiopterin dehydratase: R5H13_12305.
  7,8-Dihydrobiopterin => Tetrahydrobiopterin. Tetrahydrobiopterin + NADP+ <=> 7,8-Dihydrobiopterin + NADPH + H+ (R11765, EC 1.5.1.3). Catalysed by dihydrofolate reductase: folA.
  Chorismate => 4-Amino-4-deoxychorismate. Chorismate + L-Glutamine <=> 4-Amino-4-deoxychorismate + L-Glutamate (R01716, EC 2.6.1.85). Catalysed by para-aminobenzoate synthetase component I: pabB (R5H13_06745).
  4-Amino-4-deoxychorismate => 4-Aminobenzoate. 4-Amino-4-deoxychorismate <=> 4-Aminobenzoate + Pyruvate (R05553, EC 4.1.3.38). Catalysed by 4-amino-4-deoxychorismate lyase: pabC (R5H13_10810).
  THF-polyglutamate <=> THF-polyglutamate. ATP + THF-polyglutamate(n) + L-Glutamate <=> ADP + Orthophosphate + THF-polyglutamate(n+1) (R04241, EC 6.3.2.17). Catalysed by dihydrofolate synthase / folylpolyglutamate synthase: folC.

Name of this pathway: Folate biosynthesis - Pseudoalteromonas maricaloris DSM 15914
KEGG pathway pmaz00790
Class: Metabolism > Metabolism of cofactors and vitamins

[Modules complete in this genome]
  Tetrahydrofolate biosynthesis, GTP => THF (M00126)
